FMN biosynthesis in Sphingobium jiangsuense

Class: Cofactor biosynthesis. Proteins placed by automatic annotation (unreviewed entries).

Sub-pathway: FMN from riboflavin (ATP route)
Step 1 of 1: riboflavin kinase (EC 2.7.1.26); FAD synthase (EC 2.7.7.2). Genes: GGR43_004209 (A0A7W6BR14)
  riboflavin + ATP = FMN + ADP + H(+) [RHEA:14357]
  FMN + ATP + H(+) = FAD + diphosphate [RHEA:17237]
